DDX1 as a regulatory component of the Drosha microprocessor
Bos taurus pathway, WikiPathways WP2942
This pathway was inferred from Homo sapiens pathway WP2942.gpml (WP2942_r140132) with a 100.0% conversion rate.
Classified as: regulatory pathway

Posttranscriptional maturation is a critical step in microRNA (miRNA) biogenesis that determines mature miRNA levels. In addition to core components (Drosha and DGCR8 [DiGeorge syndrome critical region gene 8]) in the microprocessor, regulatory RNA-binding proteins may confer the specificity for recruiting and processing of individual primary miRNAs (pri-miRNAs). Here, we identify DDX1 as a regulatory protein that promotes the expression of a subset of miRNAs, including five members in the microRNA-200 (miR-200) family and four miRNAs in an eight-miRNA signature of a mesenchymal ovarian cancer subtype. A majority of DDX1-dependent miRNAs are induced after DNA damage. This induction is facilitated by the ataxia telangiectasia mutated (ATM)-mediated phosphorylation of DDX1. Inhibiting DDX1 promotes ovarian tumor growth and metastasis in a syngeneic mouse model. Analysis of The Cancer Genome Atlas (TCGA) reveals that low DDX1 levels are associated with poor clinical outcome in patients with serous ovarian cancer. These findings suggest that DDX1 is a key modulator in miRNA maturation and ovarian tumor suppression.

This pathway is based on the graphical abstract from Han et al00660-3).

Proteins on this pathway have targeted assays available via the CPTAC Assay Portal.

Interactions (the order is not curated; it follows the arrows of the diagram):
1. Oncogenic stress -> DNA damage (dashed line)
2. DDX1 -> DDX1 {P at Ser671, P at Ser377} (catalysed by ATM)
3. DDX1 {P at Ser671, P at Ser377} -> DGCR8:DROSHA:DDX1 {P at Ser671, P at Ser377} complex
4. pri-miRNA -> pre-miRNA (promoted by DGCR8:DROSHA:DDX1 {P at Ser671, P at Ser377} complex)
5. pre-miRNA -| Epithelial-Mesenchymal Transition (EMT) and Metastasis (dashed line)

Genes and proteins (7): ATM, DDX1, NBN, DGCR8, MRE11, RAD50, DROSHA

Diagram labels: Enhanced processing of DDX1-dependent miRNAs
References:
- Han C et al. (2014) The RNA-binding protein DDX1 promotes primary microRNA maturation and inhibits ovarian tumor progression. Cell Rep. PMID 25176654